Organism: Mus musculus (translated from human by orthology)
Evidence: text mining, prediction, high-throughput screens or automatic expansion of pathway diagrams; not curated as such by hand

Text-mined or predicted regulation:
1. Transcription factors without a cited paper, each regulates transcription of [this gene product]: Ctcf, Fos, Foxa1, Gata2, Gata3, Stat1, Tal1, Tfap2c [PAZAR, DoRothEA confidence D]; Foxj2, Gtf2b, Ncoa3, Nfe2l1, Satb1, Tead2, Terf1, Terf2 [ReMap, DoRothEA confidence D]

Target: Cfap54
Identifier: Q8C6S9
Protein name: Cilia- and flagella-associated protein 54